MapMan bin: Cell cycle organisation > germline development > embryogenesis > regulatory factor (GEX3)
Species: Lotus japonicus
Database: MapMan bin assignment (PLAZA 5.0)
Identifier: 13.7.4.2
Parent bin: Cell cycle organisation > germline development > embryogenesis

Genes assigned to this bin (1):
- Lj2g0019105
